Metabolic network rhea_DICTD of Dictyoglomus turgidum (strain DSM 6724 / Z-1310): one group of reactions.

- lipoyl(octanoyl) transferase: octanoyl-[ACP] + L-lysyl-[protein] <=> holo-[ACP] + N(6)-octanoyl-L-lysyl-[protein] [generic compartment 1]. Genes: Dtur_0763
- N(6)-L-threonylcarbamoyladenine synthase: adenosine(37) in tRNA + L-threonylcarbamoyladenylate <=> N(6)-L-threonylcarbamoyladenosine(37) in tRNA + AMP [generic compartment 1]. Genes: Dtur_0962
- phosphate acyltransferase: a fatty acyl-[ACP] + phosphate <=> holo-[ACP] + an acyl phosphate [generic compartment 1]. Genes: Dtur_1447
- 2-isopropylmalate synthase: acetyl-CoA + 3-methyl-2-oxobutanoate + H2O <=> CoA + H(+) + (2S)-2-isopropylmalate [generic compartment 1]. Genes: Dtur_1190

Group: Transferases: acyltransferases (EC 2.3)
